phytyl diphosphate biosynthesis

Organism: Rosa multiflora
Source: RmultifloraCyc enzyme list, placed on PMN pathways by enzyme name (computationally predicted pathway/genome database)

Identifier: PWY-5063
Synonyms: phytyl pyrophosphate biosynthesis; phytyl-PP biosynthesis
Pathway class: Phytyl Diphosphate Biosynthesis
Part of: superpathway of phylloquinol biosynthesis
Linked pathways: phytyl diphosphate -> chlorophyll a biosynthesis I -> vitamin E biosynthesis (tocopherols) -> phylloquinol biosynthesis
Evidence in the reference record: author statement, computational
References: PMID 15568974

Summary (from the reference record of this pathway):
General information: The phytyl chain is an essential component in the structure of the diverse group of prenyllipids such as chlorophylls, tocopherols and phylloquinone [PMID 9492312]. The phytyl chain allows for the insertion of those compounds into the hydrophobic core of membranes such as the plastid membrane of chloroplasts and etioplasts. Two date, in the case of the formation of chlorophylls, two pathways of prenylation have been considered: a) the first concerns the prenylation of chlorophyllide a with geranylgeranyl diphosphate (GGPP) to form geranylgeranyl-chlorophyllide a, this latter being then converted through several successive steps of reduction to form chlorophyll a (see chlorophyll a biosynthesis II), and b) the second first converts geranylgeranyl diphosphate to phytyl diphosphate (phyPP, this pathway), this latter compound being prenylated to chlorophyllide a to form chlorophyll a. The former route was detected in plant etioplasts [PMID 7408876], whilst the second was reported in chloroplasts (where tocopherol [PMID 7447462] and phylloquinone [PMID 7274213] also appear to be using route of prenylation using preformed phyPP). Enzyme information: In Arabidopsis thaliana a multifunctional enzyme was shown to be able to catalyze the multiple reduction steps in both routes: GGPP to phyPP as well as GG-chlorophyllide a to chlorophyll a [PMID 9492312].

Reaction steps:
1. geranylgeranyl diphosphate + NADPH + H+ => dihydrogeranylgeranyl diphosphate + NADP+ (EC 1.3.1; RXN-7658)
   enzyme: geranylgeranyl diphosphate reductase, encoded by RMU_SC0000026.1_G000018, RMU_SC0015269.1_G000003, RMU_SC0007177.1_G000004, RMU_CO8215614.1_G000001, RMU_SC0004621.1_G000028
2. dihydrogeranylgeranyl diphosphate + NADPH + H+ => tetrahydrogeranylgeranyl diphosphate + NADP+ (EC 1.3.1; RXN-7659)
   enzyme: dihydrogeranylgeranyl diphosphate reductase, encoded by RMU_SC0000026.1_G000018, RMU_SC0015269.1_G000003, RMU_SC0007177.1_G000004, RMU_CO8215614.1_G000001, RMU_SC0004621.1_G000028
3. tetrahydrogeranylgeranyl diphosphate + NADPH + H+ => phytyl diphosphate + NADP+ (EC 1.3.1; RXN-7660)
   enzyme: tetrahydrogeranylgeranyl diphosphate reductase, encoded by RMU_SC0000026.1_G000018, RMU_SC0015269.1_G000003, RMU_SC0007177.1_G000004, RMU_CO8215614.1_G000001, RMU_SC0004621.1_G000028

Genes (5): RMU_SC0000026.1_G000018, RMU_SC0015269.1_G000003, RMU_SC0007177.1_G000004, RMU_CO8215614.1_G000001, RMU_SC0004621.1_G000028
